Protein biosynthesis > organelle machinery > plastidial ribosome > small ribosomal subunit proteome > component psRPS7
Amborella trichopoda, MapMan bin assignment (PLAZA 5.0)

Identifier: 17.7.2.2.7
Parent bin: Protein biosynthesis > organelle machinery > plastidial ribosome > small ribosomal subunit proteome

Genes assigned to this bin (1):
- ATR1169G001
